Protein biosynthesis > ribosome biogenesis > rRNA biosynthesis > rRNA transcription > rDNA transcriptional regulator (MAS2)
Miscanthus sinensis, MapMan bin assignment (PLAZA 5.0)

Identifier: 17.1.1.1.3
Parent bin: Protein biosynthesis > ribosome biogenesis > rRNA biosynthesis > rRNA transcription

Genes assigned to this bin (2):
- Misin03G203100
- Misin04G206700
